# beta-Lactam resistance - Bergeyella cardium
KEGG pathway bcad01501
Organism: Bergeyella cardium (Prokaryotes > Bacteria > Bacteroidota > Bergeyella)
Genes are placed on KEGG's reference pathway by orthology. The organism may not use every step.
Class: Human Diseases > Drug resistance: antimicrobial

The beta-lactam antibiotics are the most widely used group of antibiotics, which exert their effect by interfering with the structural crosslinking of peptidoglycans in bacterial cell walls. Over the past decades, a rapid increase in the number of beta-lactam-resistant clinical isolates is observed. Bacterial resistance to beta-lactam antibiotics can be achieved by any of the following strategies: producing inactivating enzymes called beta-lactamases, altering the beta-lactam targets of penicillin-binding proteins (PBPs), reducing transport of beta-lactams into the periplasmic space via changes in porins, and using the mechanisms for exclusion of beta-lactams by way of efflux pumps. Resistance may result from intrinsic properties of organisms, through gene mutations, and through plasmid- and transposon-specified genes.

Interactions and regulation (reference wiring, genes placed by orthology)
- beta-Lactam antibiotics inhibits DBX24_02290 [mrcA], DBX24_04300 [mrdA], DBX24_03250 [ftsI] and the complex of DBX24_00500 [acrB]/DBX24_06260 [acrB]/DBX24_08840 [acrB] + DBX24_00495 [acrA]/DBX24_06240 [acrA]/DBX24_08845 [acrA] + DBX24_00490 [tolC] group (DBX24_00490 [tolC], DBX24_01370 [tolC], DBX24_01985 [tolC], DBX24_06235 [tolC], DBX24_08835 [oprM]).

Genes
- DBX24_07340: glycoside hydrolase family 3 protein [K01207; EC 3.2.1.52]
- DBX24_00495: efflux RND transporter periplasmic adaptor subunit [K03585]
- DBX24_06240: efflux RND transporter periplasmic adaptor subunit [K03585]
- DBX24_08845: efflux RND transporter periplasmic adaptor subunit [K03585]
- DBX24_00500: MMPL family transporter [K18138]
- DBX24_06260: MMPL family transporter [K18138]
- DBX24_08840: efflux RND transporter permease subunit [K18138]
- DBX24_08835: efflux transporter outer membrane subunit [K18139]
- DBX24_00490: TolC family protein [K12340]
- DBX24_01370: TolC family protein [K12340]
- DBX24_01985: TolC family protein [K12340]
- DBX24_06235: TolC family protein [K12340]
- DBX24_02290: peptidoglycan glycosyltransferase [K05366; EC 2.4.99.28, 3.4.16.4]
- DBX24_04300: peptidoglycan glycosyltransferase [K05515; EC 3.4.16.4]
- DBX24_03250: PASTA domain-containing protein [K03587; EC 3.4.16.4]
